Pathway: Inositol phosphate metabolism - Neoasaia chiangmaiensis
KEGG pathway nch00562
Organism: Neoasaia chiangmaiensis (Prokaryotes > Bacteria > Alphaproteobacteria > Neoasaia)
Genes are placed on KEGG's reference pathway by orthology. The organism may not use every step.
Class: Metabolism > Carbohydrate metabolism

Reactions:
- 1D-myo-Inositol 3-phosphate => myo-Inositol. 1D-myo-Inositol 3-phosphate + H2O <=> myo-Inositol + Orthophosphate (R01187, EC 3.1.3.25). Catalysed by myo-inositol-1(or 4)-monophosphatase: A0U93_14375, A0U93_15055.
- 1-Phosphatidyl-D-myo-inositol => Inositol 1-phosphate. 1-Phosphatidyl-D-myo-inositol + H2O <=> Inositol 1-phosphate + 1,2-Diacyl-sn-glycerol (R03332, EC 3.1.4.3). Catalysed by phospholipase C: A0U93_01290, A0U93_12495.
- Inositol 1-phosphate => myo-Inositol. Inositol 1-phosphate + H2O <=> myo-Inositol + Orthophosphate (R01185, EC 3.1.3.25). Catalysed by myo-inositol-1(or 4)-monophosphatase: A0U93_14375, A0U93_15055.
- Glycerone phosphate => D-Glyceraldehyde 3-phosphate. D-Glyceraldehyde 3-phosphate <=> Glycerone phosphate (R01015, EC 5.3.1.1). Catalysed by triosephosphate isomerase (TIM): A0U93_04680.
- myo-Inositol 4-phosphate => myo-Inositol. myo-Inositol 4-phosphate + H2O <=> myo-Inositol + Orthophosphate (R01186, EC 3.1.3.25). Catalysed by myo-inositol-1(or 4)-monophosphatase: A0U93_14375, A0U93_15055.
